Organism: Brachypodium stacei
Source: PlantRegMap
Method: promoter motif matches that lie in conserved elements or pass the FunTFBS conservation filter

Targets with a functional binding site (FunTFBS) (2):
Brast01G152300, Brast02G024100

Targets with a motif in a conserved element (16):
Brast01G080500, Brast01G119600, Brast01G189200, Brast01G353000, Brast02G158300, Brast02G158400, Brast02G305500, Brast02G321400, Brast03G248700, Brast05G092200, Brast05G179100, Brast05G241000, Brast06G167100, Brast08G097300, Brast09G116700, Brast09G162500

Regulon: Brast07G171600 targets
